(R)-pantothenate biosynthesis in Lachancea fermentati

Class: Cofactor biosynthesis. Proteins placed by automatic annotation (unreviewed entries).

Sub-pathway: (R)-pantoate from 3-methyl-2-oxobutanoate
Step 1 of 2: 3-methyl-2-oxobutanoate hydroxymethyltransferase (EC 2.1.2.11). Genes: LAFE_0G15038G (A0A1G4MIF4)
  (6R)-5,10-methylene-5,6,7,8-tetrahydrofolate + 3-methyl-2-oxobutanoate + H2O = 2-dehydropantoate + (6S)-5,6,7,8-tetrahydrofolate [RHEA:11824]

Sub-pathway: (R)-pantothenate from (R)-pantoate and beta-alanine
Step 1 of 1: pantoate--beta-alanine ligase (AMP-forming) (EC 6.3.2.1). Genes: LAFE_0F00958G (A0A1G4MEJ0)
  (R)-pantoate + beta-alanine + ATP = (R)-pantothenate + AMP + diphosphate + H(+) [RHEA:10912]
